# beta-Alanine Metabolism (SMP0440695)

Organism: Grimontia hollisae CIP 101886
Category: Metabolite Pathway / Metabolic
Propagated by homology from SMP0000915

## Summary
Beta-Alanine metabolism starts as a product of aspartate metabolism. Aspartate is decarboxylated by aspartate 1-decarboxylase, releasing carbon dioxide and beta-alanine. Beta-Alanine is then metabolized through a pantothenate synthease resulting in pantothenic acid. Pantothenic acid then undergoes phosphorylation through an ATP-driven pantothenate kinase, resulting in D-4-phosphopantothenate. Pantothenate, vitamin B5, is a precursor for synthesis of 4'-phosphopantetheine moiety of coenzyme A and acyl carrier protein. Plants and microorganisms can synthesize pantothenate de novo, but animals must obtain it from diet. Enzymes of beta-alanine metabolism are targets for anti-microbial drugs.

## Reactions among these elements
1. β-Alanine + Adenosine triphosphate + (R)-pantoate => Adenosine monophosphate + Pyrophosphate + Hydrogen Ion + Pantothenic acid; catalysed by pantothenate synthetase
2. β-Alanine + Adenosine triphosphate => Adenosine monophosphate + Pyrophosphate + Hydrogen Ion; catalysed by pantothenate synthetase

## Compounds and other labels in the diagram
(R)-pantoate; Adenosine diphosphate; Adenosine monophosphate; Adenosine triphosphate; Aspartate; Carbon dioxide; D-4'-Phosphopantothenate; Hydrogen Ion; L-Aspartic acid; Pantothenic acid; Pyrophosphate; β-Alanine